A KEGG organism pathway
Organism: Bradyrhizobium huanghuaihaiense CB3035
The steps and any description are KEGG's general ones. This genome's genes are matched to them by orthology.
Only part of this genome's gene assignments is listed here.

[Reaction sequence 1 (genes listed for only part of it)]
Step 1: 2-Oxoglutarate + Enzyme N6-(lipoyl)lysine => [Dihydrolipoyllysine-residue succinyltransferase] S-succinyldihydrolipoyllysine. Reaction R00621 then R03316 or R01700.
Step 2: [Dihydrolipoyllysine-residue succinyltransferase] S-succinyldihydrolipoyllysine <=> Succinyl-CoA + Enzyme N6-(dihydrolipoyl)lysine. Succinyl-CoA + Enzyme N6-(dihydrolipoyl)lysine <=> CoA + [Dihydrolipoyllysine-residue succinyltransferase] S-succinyldihydrolipoyllysine (R02570, EC 2.3.1.61). Catalysed by 2-oxoglutarate dehydrogenase E2 component (dihydrolipoamide succinyltransferase): odhB (N2603_01935).
Step 3: Enzyme N6-(dihydrolipoyl)lysine <=> Enzyme N6-(lipoyl)lysine. Enzyme N6-(dihydrolipoyl)lysine + NAD+ <=> Enzyme N6-(lipoyl)lysine + NADH + H+ (R07618, EC 1.8.1.4). Catalysed by dihydrolipoyl dehydrogenase: lpdA (N2603_01945), lpdA (N2603_13645), lpdA (N2603_21530).
Step 4: Succinyl-CoA <=> Succinate. ATP + Succinate + CoA <=> ADP + Orthophosphate + Succinyl-CoA (R00405, EC 6.2.1.5). Catalysed by succinyl-CoA synthetase alpha subunit: sucD (N2603_01925); succinyl-CoA synthetase beta subunit: sucC (N2603_01915).
Step 5: Succinate <=> Fumarate. Reaction R02164.
Step 6: Fumarate <=> (S)-Malate. (S)-Malate <=> Fumarate + H2O (R01082, EC 4.2.1.2). Catalysed by fumarate hydratase, class II: fumC (N2603_10045), fumC (N2603_12795).
Step 7: (S)-Malate => Oxaloacetate. Reaction R00342 or R00361.

[Reaction sequence 2 (genes listed for only part of it)]
Step 1: Oxaloacetate + Acetyl-CoA <=> Citrate. Reaction R00351.
Step 2: Citrate <=> Isocitrate. Reaction R01325 then R01900 or R01324.
Step 3: Isocitrate => 2-Oxoglutarate. Isocitrate + NADP+ <=> Oxalosuccinate + NADPH + H+ (R01899, EC 1.1.1.42). Catalysed by isocitrate dehydrogenase: N2603_16415. Then: Oxalosuccinate <=> 2-Oxoglutarate + CO2 (R00268, EC 1.1.1.42). Catalysed by isocitrate dehydrogenase: N2603_16415. Alternatively: Isocitrate + NADP+ <=> 2-Oxoglutarate + CO2 + NADPH + H+ (R00267, EC 1.1.1.42). Catalysed by isocitrate dehydrogenase: N2603_16415.

[Further reactions]
- Pyruvate => Oxaloacetate. ATP + Pyruvate + HCO3- <=> ADP + Orthophosphate + Oxaloacetate (R00344, EC 6.4.1.1). Catalysed by pyruvate carboxylase: pyc (N2603_39095).

This pathway is Citrate cycle (TCA cycle) - Bradyrhizobium huanghuaihaiense CB3035.
KEGG pathway bhua00020
Class: Metabolism > Carbohydrate metabolism

[Modules complete in this genome]
- Citrate cycle, first carbon oxidation, oxaloacetate => 2-oxoglutarate (M00010)
- Citrate cycle, second carbon oxidation, 2-oxoglutarate => oxaloacetate (M00011)
